# Cysteine and methionine metabolism - Athalassotoga saccharophila
KEGG pathway asac00270
Organism: Athalassotoga saccharophila (Prokaryotes > Bacteria > Thermotogota > Athalassotoga)
Derived from the reference map by orthology, which does not show that the pathway is active here.
Class: Metabolism > Amino acid metabolism

Cysteine and methionine are sulfur-containing amino acids. Cysteine is synthesized from serine through different pathways in different organism groups. In bacteria and plants, cysteine is converted from serine (via acetylserine) by transfer of hydrogen sulfide. In animals, methionine-derived homocysteine is used as sulfur source and its condensation product with serine (cystathionine) is converted to cysteine. Cysteine is metabolized to pyruvate in multiple routes. Methionine is an essential amino acid, which animals cannot synthesize. In bacteria and plants, methionine is synthesized from aspartate. S-Adenosylmethionine (SAM), synthesized from methionine and ATP, is a methyl group donor in many important transfer reactions including DNA methylation for regulation of gene expression. SAM may also be used to regenerate methionine in the methionine salvage pathway.

Cysteine biosynthesis, serine => cysteine (module M00021, complete in this genome):
1) L-Serine <=> O-Acetyl-L-serine. L-Serine + Acetyl-CoA <=> O-Acetyl-L-serine + CoA (R00586, EC 2.3.1.30). Catalysed by serine O-acetyltransferase: ATHSA_0509.
2) O-Acetyl-L-serine + Hydrogen sulfide => L-Cysteine. O-Acetyl-L-serine + Hydrogen sulfide <=> L-Cysteine + Acetate (R00897, EC 2.5.1.47). Catalysed by cysteine synthase: ATHSA_0510, ATHSA_0582.

Methionine biosynthesis, aspartate => homoserine => methionine (module M00017, partly present):
1) L-Aspartate => 4-Phospho-L-aspartate. ATP + L-Aspartate <=> ADP + 4-Phospho-L-aspartate (R00480, EC 2.7.2.4). Catalysed by aspartate kinase: ATHSA_1062, ATHSA_1537.
2) 4-Phospho-L-aspartate => L-Aspartate 4-semialdehyde. L-Aspartate 4-semialdehyde + Orthophosphate + NADP+ <=> 4-Phospho-L-aspartate + NADPH + H+ (R02291, EC 1.2.1.11). Catalysed by aspartate-semialdehyde dehydrogenase: ATHSA_1063.
3) L-Aspartate 4-semialdehyde <=> L-Homoserine. Reaction R01773 or R01775. No gene is listed for this step.
4) L-Homoserine <=> O-Succinyl-L-homoserine. Reaction R01777. No gene is listed for this step.
5) O-Succinyl-L-homoserine => L-Cystathionine. Reaction R03260. No gene is listed for this step.
6) From the product of step 3: L-Homoserine => O-Phospho-L-homoserine. ATP + L-Homoserine <=> ADP + O-Phospho-L-homoserine (R01771, EC 2.7.1.39). Catalysed by homoserine kinase: ATHSA_1064.
7) O-Phospho-L-homoserine => L-Cystathionine. Reaction R13363. No gene is listed for this step.
8) L-Cystathionine => L-Homocysteine. L-Cystathionine + H2O <=> L-Homocysteine + Ammonia + Pyruvate (R01286, EC 4.4.1.13). Catalysed by cysteine-S-conjugate beta-lyase: ATHSA_1523.
9) L-Homocysteine => L-Methionine. 5-Methyltetrahydrofolate + L-Homocysteine <=> Tetrahydrofolate + L-Methionine (R00946, EC 2.1.1.13). Catalysed by 5-methyltetrahydrofolate--homocysteine methyltransferase: ATHSA_1606.

Methionine degradation (module M00035, partly present):
1) L-Methionine => S-Adenosyl-L-methionine. Orthophosphate + Diphosphate + S-Adenosyl-L-methionine <=> ATP + L-Methionine + H2O (R00177, EC 2.5.1.6). Catalysed by S-adenosylmethionine synthetase: ATHSA_0815.
2) S-Adenosyl-L-methionine => S-Adenosyl-L-homocysteine. Reaction R04858. No gene is listed for this step.
3) S-Adenosyl-L-homocysteine => L-Homocysteine. S-Adenosyl-L-homocysteine + H2O <=> Adenosine + L-Homocysteine (R00192, EC 3.13.2.1). Catalysed by adenosylhomocysteinase: ATHSA_0541.
4) L-Serine + L-Homocysteine => L-Cystathionine. Reaction R01290. No gene is listed for this step.

Further reactions:
S-Adenosyl-L-methionine => S-Adenosylmethioninamine. S-Adenosyl-L-methionine + H+ <=> S-Adenosylmethioninamine + CO2 (R00178, EC 4.1.1.50). Catalysed by S-adenosylmethionine decarboxylase: ATHSA_0133.
S-Adenosylmethioninamine => 5'-Methylthioadenosine. S-Adenosylmethioninamine + Putrescine <=> 5'-Methylthioadenosine + Spermidine (R01920, EC 2.5.1.16). Catalysed by spermidine synthase: ATHSA_0132.
S-Methyl-5-thio-D-ribose 1-phosphate <=> S-Methyl-5-thio-D-ribulose 1-phosphate (R04420, EC 5.3.1.23). Catalysed by methylthioribose-1-phosphate isomerase: ATHSA_1404.
5'-Methylthioadenosine => 5'-S-Methyl-5'-thioinosine. 5'-Methylthioadenosine + H2O <=> 5'-S-Methyl-5'-thioinosine + Ammonia (R09660, EC 3.5.4.31). Catalysed by 5-methylthioadenosine/S-adenosylhomocysteine deaminase: ATHSA_0619.
S-Inosyl-L-homocysteine => S-Adenosyl-L-homocysteine. S-Adenosyl-L-homocysteine + H2O <=> S-Inosyl-L-homocysteine + Ammonia (R00193, EC 3.5.4.28). Catalysed by 5-methylthioadenosine/S-adenosylhomocysteine deaminase: ATHSA_0619.
2-Oxobutanoate <=> (S)-2-Aminobutanoate. (S)-2-Aminobutanoate + 2-Oxoglutarate <=> 2-Oxobutanoate + L-Glutamate (R10991, EC 2.6.1.42). Catalysed by branched-chain amino acid aminotransferase: ATHSA_0490.
L-Cysteine <=> Pyruvate. L-Cysteine + H2O <=> Hydrogen sulfide + Pyruvate + Ammonia (R00782, EC 4.4.1.13). Catalysed by cysteine-S-conjugate beta-lyase: ATHSA_1523.
3-Sulfino-L-alanine => 3-Sulfinylpyruvate. 3-Sulfino-L-alanine + 2-Oxoglutarate <=> 3-Sulfinylpyruvate + L-Glutamate (R02619, EC 2.6.1.1). Catalysed by aspartate aminotransferase: ATHSA_0288, ATHSA_1325.
L-Cysteine <=> Mercaptopyruvate. L-Cysteine + 2-Oxoglutarate <=> Mercaptopyruvate + Glutamate (R00896, EC 2.6.1.1). Catalysed by aspartate aminotransferase: ATHSA_0288, ATHSA_1325.
L-Cysteate <=> 3-Sulfopyruvate. L-Cysteate + 2-Oxoglutarate <=> 3-Sulfopyruvate + L-Glutamate (R02433, EC 2.6.1.1). Catalysed by aspartate aminotransferase: ATHSA_0288, ATHSA_1325.
L-Cystine => Thiocysteine. L-Cystine + H2O <=> Pyruvate + Ammonia + Thiocysteine (R02408, EC 4.4.1.13). Catalysed by cysteine-S-conjugate beta-lyase: ATHSA_1523.
L-Serine => Dehydroalanine. L-Serine <=> Dehydroalanine + H2O (R00590, EC 4.3.1.17). Catalysed by L-serine dehydratase: ATHSA_1531, ATHSA_1532.
O-Phospho-L-serine => L-Cysteine. O-Phospho-L-serine + Hydrogen sulfide <=> L-Cysteine + Orthophosphate (R07274, EC 2.5.1.47). Catalysed by cysteine synthase: ATHSA_0510, ATHSA_0582.
L-Methionine S-oxide => L-Methionine. L-Methionine + Thioredoxin disulfide + H2O <=> L-Methionine S-oxide + Thioredoxin (R02025, EC 1.8.4.14). Catalysed by L-methionine (R)-S-oxide reductase: ATHSA_1403.

Modules complete in this genome:
Cysteine biosynthesis, serine => cysteine (M00021)
